Carbohydrate-active enzymes of one genome, by CAZy family (locus or protein name [GenBank protein]).
Glycoside Hydrolases (GH) in 35 proteins; GlycosylTransferases (GT) in 42 proteins; Polysaccharide Lyases (PL) in 2 proteins; Carbohydrate Esterases (CE) in 4 proteins; Auxiliary Activitys (AA) in 2 proteins; Carbohydrate-Binding Modules (CBM) in 9 proteins

GH3
  AB4P95_02095 (NagZ) [XJP72454.1]
  AB4P95_15035 (BglX) [XJP69318.1]
GH13
  AB4P95_28380 (TreC) [XJP71818.1]
  AB4P95_08595 [XJP73670.1]
  AB4P95_08590 (TreS) [XJP73669.1]
  AB4P95_08525 [XJP73656.1]
GH15
  AB4P95_12265 [XJP74339.1]
GH17
  AB4P95_13690 [XJP74948.1]
GH17+GT2
  AB4P95_16035 [XJP69508.1]
GH19
  AB4P95_05665 [XJP73123.1]
  AB4P95_22775 [XJP70779.1]
  AB4P95_15630 [XJP69431.1]
  AB4P95_29960 [XJP75058.1]
GH23
  AB4P95_11105 [XJP74130.1]
  AB4P95_16510 (MltF) [XJP69600.1]
  AB4P95_01385 [XJP72323.1]
  AB4P95_02030 [XJP72442.1]
GH23+CBM50+CBM50
  AB4P95_10000 [XJP73917.1]
GH24
  AB4P95_12820 [XJP74448.1]
GH33
  AB4P95_09250 [XJP73786.1]
GH50
  AB4P95_15355 [XJP69380.1]
GH73
  AB4P95_14140 (FlgJ) [XJP74694.1]
GH77
  AB4P95_08520 (MalQ) [XJP73655.1]
GH102
  AB4P95_24325 [XJP71075.1]
GH103
  AB4P95_25875 (MltB) [XJP71368.1]
  AB4P95_25910 [XJP71374.1]
GH186
  AB4P95_19660 [XJP70199.1]
  AB4P95_16320 [XJP69563.1]
GHnc
  AB4P95_06070 [XJP73201.1]
  AB4P95_02225 [XJP72479.1]
  AB4P95_06360 [XJP73255.1]
GT2
  AB4P95_01195 [XJP72292.1]
  AB4P95_19150 [XJP70099.1]
  AB4P95_20895 (PgaC) [XJP70429.1]
  AB4P95_01260 [XJP72301.1]
  AB4P95_01200 [XJP72293.1]
  AB4P95_08555 [XJP73662.1]
  AB4P95_19655 (MdoH) [XJP70198.1]
  AB4P95_00195 [XJP72104.1]
  AB4P95_10890 [XJP74088.1]
  AB4P95_14090 [XJP74684.1]
  AB4P95_19355 [XJP70140.1]
  AB4P95_10895 [XJP74089.1]
  AB4P95_16715 (Alg8) [XJP69640.1]
GT2+GT2+GTnc
  AB4P95_14125 [XJP74691.1]
GT4
  AB4P95_19180 [XJP70105.1]
  AB4P95_02240 [XJP72482.1]
  AB4P95_22200 [XJP70669.1]
  AB4P95_29130 [XJP71962.1]
  AB4P95_22245 [XJP70678.1]
  AB4P95_22210 [XJP70671.1]
  AB4P95_22240 [XJP70677.1]
  AB4P95_22205 [XJP70670.1]
  AB4P95_10880 [XJP74086.1]
  AB4P95_17060 [XJP69708.1]
GT5
  AB4P95_08510 (GlgA) [XJP73653.1]
GT9
  AB4P95_19185 (WaaC) [XJP70106.1]
  AB4P95_19190 (WaaF) [XJP70107.1]
GT19
  AB4P95_15910 (LpxB) [XJP74959.1]
GT28
  AB4P95_27565 (MurG) [XJP71669.1]
GT30
  AB4P95_19080 (WaaA) [XJP70085.1]
GT35
  AB4P95_19770 [XJP70220.1]
GT44
  AB4P95_18460 [XJP69968.1]
GT51
  AB4P95_24020 (MtgA) [XJP71016.1]
  AB4P95_19500 [XJP70169.1]
  AB4P95_26950 (MrcB) [XJP71560.1]
GT104
  AB4P95_01485 (EarP) [XJP72343.1]
GT119
  AB4P95_27560 (FtsW) [XJP75032.1]
  AB4P95_25870 (RodA) [XJP75016.1]
GT121
  AB4P95_10885 [XJP74087.1]
GTnc
  AB4P95_06120 [XJP74894.1]
PL5
  AB4P95_16745 [XJP69646.1]
PL7
  AB4P95_24395 [XJP71089.1]
CE4
  AB4P95_13170 (PuuE) [XJP74513.1]
CE4+GH153
  AB4P95_20900 (PgaB) [XJP70430.1]
CE9
  AB4P95_16475 (NagA) [XJP69593.1]
CE11
  AB4P95_27595 (LpxC) [XJP71675.1]
AA10
  AB4P95_03630 [XJP72744.1]
AA10+CBM73
  AB4P95_24575 [XJP71123.1]
CBM48+GH13
  AB4P95_08515 (TreZ) [XJP73654.1]
  AB4P95_08585 (GlgB) [XJP73668.1]
  AB4P95_08535 (GlgX) [XJP73658.1]
CBM50
  AB4P95_18900 [XJP70049.1]
  AB4P95_15825 [XJP69470.1]
  AB4P95_21610 [XJP70561.1]
  AB4P95_20400 (LysM) [XJP70339.1]

Name of this entry: Pseudomonas sp. A1437.